# alpha-Linolenic acid metabolism - Terriglobus albidus
KEGG pathway talb00592
Organism: Terriglobus albidus (Prokaryotes > Bacteria > Acidobacteriota > Terriglobus)
Projected from a reference pathway through KEGG orthologs, so not all of it need apply to this organism.
Class: Metabolism > Lipid metabolism

[Reactions]
3-Oxo-OPC8-CoA => OPC6-CoA. OPC6-CoA + Acetyl-CoA <=> CoA + 3-Oxo-OPC8-CoA (R07891, EC 2.3.1.16). Catalysed by acetyl-CoA acyltransferase: FTW19_09475.
3-Oxo-OPC6-CoA => OPC4-CoA. OPC4-CoA + Acetyl-CoA <=> CoA + 3-Oxo-OPC6-CoA (R07895, EC 2.3.1.16). Catalysed by acetyl-CoA acyltransferase: FTW19_09475.
3-Oxo-OPC4-CoA => (+)-7-Isojasmonic acid CoA. (+)-7-Isojasmonic acid CoA + Acetyl-CoA <=> CoA + 3-Oxo-OPC4-CoA (R07899, EC 2.3.1.16). Catalysed by acetyl-CoA acyltransferase: FTW19_09475.

[Compounds on the reference map, across all species]
Phosphatidylcholine; (9S,13S,15Z)-12-Oxophyto-10,15-dienoate; (9Z,15Z)-(13S)-12,13-Epoxyoctadeca-9,11,15-trienoic acid; (9S,13S,15Z)-12-Oxo-10,11-dihydrophyto-15-enoate; 13(S)-HPOT; (9Z,12Z,15Z)-Octadecatrienoic acid; (-)-Jasmonic acid; 3-Hexenol; Methyl jasmonate; Stearidonic acid; Traumatic acid; Traumatin; 3-Hexenal; 12-Oxo-9(Z)-dodecenoic acid; 13(S)-HOT; (+)-7-Isojasmonic acid; (+)-7-Isomethyljasmonate; Etherolenic acid; Colnelenic acid; 9(S)-HPOT; 9-Oxononanoic acid; 3,6-Nonadienal; 9,10-EOT; 10-OPDA; 9(S)-HOT; OPC8-CoA; trans-2-Enoyl-OPC8-CoA; 3-Oxo-OPC8-CoA; OPC6-CoA; trans-2-Enoyl-OPC6-CoA; 3-Oxo-OPC6-CoA; OPC4-CoA; trans-2-Enoyl-OPC4-CoA; 3-Oxo-OPC4-CoA; (+)-7-Isojasmonic acid CoA; 2(R)-HPOT; 2(R)-HOT; Heptadecatrienal; Norlinolenic acid; Volicitin; 17-Hydroxylinolenic acid; (3Z)-Hex-3-en-1-yl acetate; 9-Hydroxy-12-oxo-10(E),15(Z)-octadecadienoic acid; 9-Hydroxy-12-oxo-15(Z)-octadecenoic acid
